Protein homeostasis > ubiquitin-proteasome system > 26S proteasome > 20S core particle > alpha-type components > component alpha type-2
Tarenaya hassleriana, MapMan bin assignment (PLAZA 5.0)

Identifier: 19.2.5.1.1.2
Parent bin: Protein homeostasis > ubiquitin-proteasome system > 26S proteasome > 20S core particle > alpha-type components

Genes assigned to this bin (2):
- THA.LOC104812363
- THA.LOC104808130
